L-asparagine biosynthesis in Anas platyrhynchos

Class: Amino-acid biosynthesis. Proteins placed by automatic annotation (unreviewed entries).

Sub-pathway: L-asparagine from L-aspartate (L-Gln route)
Step 1 of 1: asparagine synthase (glutamine-hydrolyzing) (EC 6.3.5.4). Genes: Anapl_02606 (R0LPL6)
  L-aspartate + L-glutamine + ATP + H2O = L-asparagine + L-glutamate + AMP + diphosphate + H(+) [RHEA:12228]
